EMBL GEMs Bacillus selenitireducens MLS10: Transport, extracellular
Organism: Bacillus selenitireducens MLS10
36 reactions and 27 genes.
The model file names no subsystems; reactions are grouped by the subsystem or pathway that their identifiers have in BiGG, VMH, KEGG or MetaCyc, so a group may be only a fragment of its pathway.

reaction | equation | compartment | EC | gene rule | PMID
4 aminobutyrate reversible transport in via proton symport | 4-Aminobutanoate [extracellular space] + H+ [extracellular space] ⇌ 4-Aminobutanoate [cytosol] + H+ [cytosol] | several | - | - | -
Acetaldehyde reversible transport | Acetaldehyde [extracellular space] ⇌ Acetaldehyde [cytosol] | several | - | none (spontaneous) | -
L alanine reversible transport via proton symport | L-Alanine [extracellular space] + H+ [extracellular space] ⇌ L-Alanine [cytosol] + H+ [cytosol] | several | - | WP_013171234.1 or WP_013171335.1 | -
Alanine-Sodium symporter | L-Alanine [extracellular space] + Sodium [extracellular space] → L-Alanine [cytosol] + Sodium [cytosol] | several | - | WP_013171234.1 | -
L-asparate transport via proton symport (3 H) | L-Aspartate [extracellular space] + 3 H+ [extracellular space] → L-Aspartate [cytosol] + 3 H+ [cytosol] | several | - | WP_013173703.1 | -
Benzoate transport (diffusion) | Benzoate [extracellular space] ⇌ Benzoate [cytosol] | several | - | none (spontaneous) | -
Lysine/Cadaverine antiporter | 1,5-Diaminopentane [cytosol] + H+ [extracellular space] + L-Lysine [extracellular space] → H+ [cytosol] + L-Lysine [cytosol] + 1,5-Diaminopentane [extracellular space] | several | - | - | -
Choline transport via proton symport | Choline [extracellular space] + H+ [extracellular space] ⇌ Choline [cytosol] + H+ [cytosol] | several | - | WP_013173974.1 | -
CO2 transporter via diffusion | CO2 [extracellular space] ⇌ CO2 [cytosol] | several | - | none (spontaneous) | -
D lactate transport via proton symport | H+ [extracellular space] + D-Lactate [extracellular space] ⇌ H+ [cytosol] + D-Lactate [cytosol] | several | - | WP_013171921.1 or WP_013173378.1 | -
Deoxyribose transport via ABC system | ATP [cytosol] + H2O [cytosol] + Deoxyribose [extracellular space] → ADP [cytosol] + H+ [cytosol] + Phosphate [cytosol] + Deoxyribose [cytosol] | several | - | WP_013171857.1 and WP_013171858.1 and WP_013171859.1 and WP_041581753.1 | -
Ethanolamine transport via diffusion  extracellular | Ethanolamine [extracellular space] ⇌ Ethanolamine [cytosol] | several | - | - | -
Fumarate transport via proton symport (3 H) | Fumarate [extracellular space] + 3 H+ [extracellular space] → Fumarate [cytosol] + 3 H+ [cytosol] | several | - | WP_013173703.1 | -
Glycolate transport via proton symport, reversible | Glycolate [extracellular space] + H+ [extracellular space] ⇌ Glycolate [cytosol] + H+ [cytosol] | several | - | WP_013171921.1 | -
Glycine reversible transport via proton symport | Glycine [extracellular space] + H+ [extracellular space] ⇌ Glycine [cytosol] + H+ [cytosol] | several | - | WP_013171234.1 | -
Glutathione transport | Reduced glutathione [extracellular space] → Reduced glutathione [cytosol] | several | - | - | -
Guanine reversible transport via proton symport | Guanine [extracellular space] + H+ [extracellular space] → Guanine [cytosol] + H+ [cytosol] | several | - | WP_013171643.1 | -
H2O transport via diffusion | H2O [extracellular space] ⇌ H2O [cytosol] | several | - | none (spontaneous) | -
H2St | Hydrogen sulfide [extracellular space] ⇌ Hydrogen sulfide [cytosol] | several | - | none (spontaneous) | -
Hypoxanthine reversible transport via proton symport | H+ [extracellular space] + Hypoxanthine [extracellular space] → H+ [cytosol] + Hypoxanthine [cytosol] | several | - | WP_013171643.1 | -
Potassium reversible transport  via proton symport | H+ [extracellular space] + Potassium [extracellular space] → H+ [cytosol] + Potassium [cytosol] | several | - | WP_013172530.1 or (WP_013172337.1 and WP_013172530.1) | -
L lactate reversible transport via proton symport | H+ [extracellular space] + L-Lactate [extracellular space] ⇌ H+ [cytosol] + L-Lactate [cytosol] | several | - | WP_013171921.1 | -
Malate transport via proton symport (3 H) | 3 H+ [extracellular space] + L-Malate [extracellular space] → 3 H+ [cytosol] + L-Malate [cytosol] | several | - | WP_013173703.1 | -
Sodium proton antiporter  HNA is 11 | Sodium [cytosol] + H+ [extracellular space] → H+ [cytosol] + Sodium [extracellular space] | several | - | WP_013173310.1 or WP_013173311.1 or WP_013173312.1 or WP_013173313.1 or WP_013173314.1 or WP_013173315.1 or WP_083769521.1 or WP_083769574.1 | -
Sodium proton antiporter (H:NA is 1.5) | 2 Sodium [cytosol] + 3 H+ [extracellular space] → 3 H+ [cytosol] + 2 Sodium [extracellular space] | several | - | WP_013172936.1 | -
Ammonia reversible transport | Ammonium [extracellular space] ⇌ Ammonium [cytosol] | several | - | WP_013172865.1 (can also be spontaneous) | -
NMN transport via NMN glycohydrolase | H2O [cytosol] + NMN [extracellular space] → H+ [cytosol] + Nicotinamide [cytosol] + Alpha-D-Ribose 5-phosphate [cytosol] | several | 3.2.2.14 | - | -
O2 transport  diffusion | O2 [extracellular space] ⇌ O2 [cytosol] | several | - | none (spontaneous) | -
Phosphate reversible transport via symport | H+ [extracellular space] + Phosphate [extracellular space] ⇌ H+ [cytosol] + Phosphate [cytosol] | several | - | WP_013171250.1 | -
L proline reversible transport via proton symport | H+ [extracellular space] + L-Proline [extracellular space] ⇌ H+ [cytosol] + L-Proline [cytosol] | several | - | WP_013171951.1 | -
Na+/Proline-L symporter | Sodium [extracellular space] + L-Proline [extracellular space] → Sodium [cytosol] + L-Proline [cytosol] | several | - | WP_013171951.1 | -
SO4t4 2 | 2 Sodium [extracellular space] + Sulfate [extracellular space] → 2 Sodium [cytosol] + Sulfate [cytosol] | several | - | WP_013173748.1 | -
Spermidine transport out via proton antiport | Spermidine [cytosol] + H+ [extracellular space] → H+ [cytosol] + Spermidine [extracellular space] | several | - | WP_013173444.1 | -
Succintate transport via proton symport (3 H) | 3 H+ [extracellular space] + Succinate [extracellular space] → 3 H+ [cytosol] + Succinate [cytosol] | several | - | WP_013173703.1 | -
Thiamine transport in via proton symport | H+ [extracellular space] + Thiamin [extracellular space] → H+ [cytosol] + Thiamin [cytosol] | several | - | - | -
Urea transport via facilitate diffusion | Urea [extracellular space] ⇌ Urea [cytosol] | several | - | - | -